# O-Antigen nucleotide sugar biosynthesis - Tritonibacter mobilis
KEGG pathway rmb00541
Organism: Tritonibacter mobilis (Prokaryotes > Bacteria > Alphaproteobacteria > Tritonibacter)
Derived from the reference map by orthology, which does not show that the pathway is active here.
Class: Metabolism > Glycan biosynthesis and metabolism

dTDP-L-Rha biosynthesis, Glc-1P => dTDP-L-Rha (module M00793, complete in this genome)
(1) D-Glucose 1-phosphate => dTDP-glucose. dTTP + D-Glucose 1-phosphate <=> Diphosphate + dTDP-glucose (R02328, EC 2.7.7.24). Catalysed by glucose-1-phosphate thymidylyltransferase: K529_022915.
(2) dTDP-glucose => dTDP-4-oxo-6-deoxy-D-glucose. dTDP-glucose <=> dTDP-4-oxo-6-deoxy-D-glucose + H2O (R06513, EC 4.2.1.46). Catalysed by dTDP-glucose 4,6-dehydratase: K529_022925.
(3) dTDP-4-oxo-6-deoxy-D-glucose <=> dTDP-4-dehydro-beta-L-rhamnose (R06514, EC 5.1.3.13). Catalysed by dTDP-4-dehydrorhamnose 3,5-epimerase: K529_022935.
(4) dTDP-4-dehydro-beta-L-rhamnose => dTDP-L-rhamnose. dTDP-L-rhamnose + NADP+ <=> dTDP-4-dehydro-beta-L-rhamnose + NADPH + H+ (R02777, EC 1.1.1.133). Catalysed by dTDP-4-dehydrorhamnose reductase: K529_022920.

CMP-KDO biosynthesis, ribulose-5P => CMP-KDO (module M00063, partly present)
(1) D-Ribulose 5-phosphate <=> D-Arabinose 5-phosphate. D-Arabinose 5-phosphate <=> D-Ribulose 5-phosphate (R01530, EC 5.3.1.13). Catalysed by arabinose-5-phosphate isomerase: K529_022725.
(2) D-Arabinose 5-phosphate => 3-Deoxy-D-manno-octulosonate 8-phosphate. 3-Deoxy-D-manno-octulosonate 8-phosphate + Orthophosphate <=> Phosphoenolpyruvate + D-Arabinose 5-phosphate + H2O (R03254, EC 2.5.1.55). Catalysed by 2-dehydro-3-deoxyphosphooctonate aldolase (KDO 8-P synthase): K529_010110.
(3) 3-Deoxy-D-manno-octulosonate 8-phosphate => 3-Deoxy-D-manno-octulosonate. Reaction R03350. No gene is listed for this step.
(4) 3-Deoxy-D-manno-octulosonate => CMP-3-deoxy-D-manno-octulosonate. CTP + 3-Deoxy-D-manno-octulosonate <=> Diphosphate + CMP-3-deoxy-D-manno-octulosonate (R03351, EC 2.7.7.38). Catalysed by 3-deoxy-manno-octulosonate cytidylyltransferase (CMP-KDO synthetase): K529_000070.

UDP-GalNAcA biosynthesis, UDP-GlcNAc => UDP-GalNAcA (module M01036, partly present)
(1) UDP-N-acetyl-alpha-D-glucosamine => UDP-N-acetyl-2-amino-2-deoxy-D-glucuronate. UDP-N-acetyl-alpha-D-glucosamine + 2 NAD+ + H2O <=> UDP-N-acetyl-2-amino-2-deoxy-D-glucuronate + 2 NADH + 2 H+ (R00421, EC 1.1.1.136). Catalysed by UDP-N-acetyl-D-glucosamine/UDP-N-acetyl-D-galactosamine dehydrogenase: K529_019680.
(2) UDP-N-acetyl-2-amino-2-deoxy-D-glucuronate <=> UDP-N-acetyl-D-galactosaminuronic acid. Reaction R08706. No gene is listed for this step.
(3) From the substrate of step 1: UDP-N-acetyl-alpha-D-glucosamine => UDP-N-acetyl-D-galactosamine. Reaction R00418. No gene is listed for this step.
(4) UDP-N-acetyl-D-galactosamine => UDP-N-acetyl-D-galactosaminuronic acid. UDP-N-acetyl-D-galactosamine + 2 NAD+ + H2O <=> UDP-N-acetyl-D-galactosaminuronic acid + 2 NADH + 2 H+ (R06894, EC 1.1.1.-). Catalysed by UDP-N-acetyl-D-glucosamine/UDP-N-acetyl-D-galactosamine dehydrogenase: K529_019680.

Further reactions
UDP-glucose => UDP-glucuronate. UDP-glucose + H2O + 2 NAD+ <=> UDP-glucuronate + 2 NADH + 2 H+ (R00286, EC 1.1.1.22). Catalysed by UDPglucose 6-dehydrogenase: K529_022910.
dTDP-4-amino-4,6-dideoxy-D-glucose => dTDP-4-acetamido-4,6-dideoxy-D-glucose. Acetyl-CoA + dTDP-4-amino-4,6-dideoxy-D-glucose <=> CoA + dTDP-4-acetamido-4,6-dideoxy-D-glucose (R10174, EC 2.3.1.209). Catalysed by dTDP-4-amino-4,6-dideoxy-D-glucose acyltransferase: K529_018810.
GDP-4-dehydro-6-deoxy-D-mannose => GDP-L-fucose. GDP-L-fucose + NADP+ <=> GDP-4-dehydro-6-deoxy-D-mannose + NADPH + H+ (R05692, EC 1.1.1.271). Catalysed by GDP-L-fucose synthase: K529_022945.
D-Mannose 1-phosphate <=> GDP-mannose. GTP + D-Mannose 1-phosphate <=> Diphosphate + GDP-mannose (R00885, EC 2.7.7.13). Catalysed by mannose-1-phosphate guanylyltransferase / mannose-6-phosphate isomerase: K529_008600, cpsB (K529_022905).
D-Glucose 1-phosphate <=> UDP-glucose. UTP + D-Glucose 1-phosphate <=> Diphosphate + UDP-glucose (R00289, EC 2.7.7.9). Catalysed by UTP--glucose-1-phosphate uridylyltransferase: K529_000075.
N-Acetyl-alpha-D-glucosamine 1-phosphate => UDP-N-acetyl-alpha-D-glucosamine. UTP + N-Acetyl-alpha-D-glucosamine 1-phosphate <=> Diphosphate + UDP-N-acetyl-alpha-D-glucosamine (R00416, EC 2.7.7.23). Catalysed by bifunctional UDP-N-acetylglucosamine pyrophosphorylase / glucosamine-1-phosphate N-acetyltransferase: glmU (K529_009700).

Modules complete in this genome
dTDP-L-Rha biosynthesis, Glc-1P => dTDP-L-Rha (M00793)
